Organism: Shewanella livingstonensis. Proteins placed by automatic annotation (unreviewed entries).

Member: phosphatidylglycerol--prolipoprotein diacylglyceryl transferase (EC 2.5.1.145). Genes: lgt (EGC82_05590, A0A3G8LRW0)
  L-cysteinyl-[prolipoprotein] + a 1,2-diacyl-sn-glycero-3-phospho-(1'-sn-glycerol) = an S-1,2-diacyl-sn-glyceryl-L-cysteinyl-[prolipoprotein] + sn-glycerol 1-phosphate + H(+) [RHEA:56712]

Pathway: lipoprotein biosynthesis (diacylglyceryl transfer) (protein modification) in Shewanella livingstonensis.
